Organism: Hydrogenovibrio marinus. Proteins placed by automatic annotation (unreviewed entries).

Sub-pathway: iminoaspartate from L-aspartate (oxidase route)
Step 1 of 1: L-aspartate oxidase (EC 1.4.3.16). Genes: EI16_00230 (A0A066ZRA0)
  L-aspartate + O2 = iminosuccinate + H2O2 [RHEA:25876]

Sub-pathway: quinolinate from iminoaspartate
Step 1 of 1: quinolinate synthase (EC 2.5.1.72). Genes: EI16_00800 (A0A066ZMY8)
  iminosuccinate + dihydroxyacetone phosphate = quinolinate + phosphate + 2 H2O + H(+) [RHEA:25888]

Sub-pathway: nicotinate D-ribonucleotide from quinolinate
Step 1 of 1: nicotinate-nucleotide diphosphorylase (carboxylating) (EC 2.4.2.19). Genes: EI16_00990 (A0A066ZXT0)
  nicotinate beta-D-ribonucleotide + CO2 + diphosphate = quinolinate + 5-phospho-alpha-D-ribose 1-diphosphate + 2 H(+) [RHEA:12733]

Sub-pathway: deamido-NAD(+) from nicotinate D-ribonucleotide
Step 1 of 1: nicotinate-nucleotide adenylyltransferase (EC 2.7.7.18). Genes: nadD (EI16_09515, A0A067A291)
  nicotinate beta-D-ribonucleotide + ATP + H(+) = deamido-NAD(+) + diphosphate [RHEA:22860]

Sub-pathway: NAD(+) from deamido-NAD(+) (L-Gln route)
Step 1 of 1: NAD(+) synthase (glutamine-hydrolyzing) (EC 6.3.5.1). Genes: nadE (EI16_00960, A0A066ZRL1)
  deamido-NAD(+) + L-glutamine + ATP + H2O = L-glutamate + AMP + diphosphate + NAD(+) + H(+) [RHEA:24384]

Pathway: NAD(+) biosynthesis (cofactor biosynthesis) in Hydrogenovibrio marinus.
